Phenylalanine metabolism in Candidatus Methanomethylophilus alvus / Methanoculleus sp. CAG:1088 (metagenomic species pangenome msp_1018)
Subsystem of Gut microbiome atlas model msp_1018, a genome-scale metabolic model of Candidatus Methanomethylophilus alvus / Methanoculleus sp. CAG:1088 (metagenomic species pangenome msp_1018). It holds 8 reactions.
The model file names no subsystems; reactions are grouped by the subsystem or pathway that their identifiers have in BiGG, VMH, KEGG or MetaCyc, so a group may be only a fragment of its pathway.

1. L-Phenylalanine:2-oxoglutarate aminotransferase (rxn00493), EC 2.6.1.1, 2.6.1.1, 2.6.1.9, 2.6.1.5, 2.6.1.57, 2.6.1.58, 2.6.1.9
   2-Oxoglutarate + L-Phenylalanine ⇌ L-Glutamate + Phenylpyruvate  (cytosol)

2. Phenylpyruvate:oxygen oxidoreductase (hydroxylating,decarboxylating) (rxn00999), EC 1.13.11.27
   O2 + Phenylpyruvate → CO2 + 2-Hydroxyphenylacetate  (cytosol)

3. 4-hydroxy-2-oxopentanoate pyruvate-lyase (rxn00540), EC 4.1.3.39
   Pyruvate + Acetaldehyde ⇌ 4-Hydroxy-2-oxovalerate  (cytosol)

4. Phenylpropanoate:NAD+ delta2-oxidoreductase (rxn01610), EC 1.3.1.31
   NADH + H+ + (E)-Cinnamate → NAD + Phenylpropanoate  (cytosol)

5. 2-phenylacetamide amidohydrolase (rxn01843), EC 3.5.1.4
   H2O + H+ + 2-Phenylacetamide ⇌ NH3 + PACT  (cytosol)

6. Phenylacetaldehyde:NAD+ oxidoreductase (rxn01840), EC 1.2.1.39, 1.2.1.5
   NADH + H+ + PACT → H2O + NAD + alpha-Tolualdehyde  (cytosol)

7. Phenylacetate:CoA ligase (rxn01842), EC 6.2.1.30
   ATP + CoA + PACT → PPi + AMP + Phenylacetyl-CoA  (cytosol)

8. (S)-3-hydroxyacyl-CoA:NAD+ oxidoreductase (rxn04750), EC 1.1.1.35
   NADH + H+ + 3-Oxoadipyl-CoA → NAD + (3S)-3-Hydroxyadipyl-CoA  (cytosol)